# Toluene degradation (SMP0646409)

Organism: Halococcus morrhuae DSM 1307
Category: Metabolite Pathway / Metabolic
Propagated by homology from SMP0246278

## Description
Toluene degradation allows bacteria to use toluene, a common environmental pollutant, as both a carbon and energy source. Toluene enters the bacterial cell by passive diffusion due to its hydrophobic nature. Once within the cell, toluene undergoes a variety of enzymatic reactions. The first step is for the Gamma-Subunit of benzylsuccinate synthase to convert it into benzylsuccinate. This intermediate is then converted to Benzylsuccinyl-CoA by subunit of Benzylsuccinate CoA-transferases. Subsequently, Benzylsuccinyl-CoA undergoes a series of enzymatic reactions to form Benzoylsuccinyl-CoA, and finally benzoyl-CoA, which enters the benzoate degradation pathway, providing the bacteria with energy and carbon for growth and survival.

## Proteins
Crotonobetainyl-CoA:carnitine CoA-transferase; Acyl-CoA dehydrogenase; Enoyl-CoA Hydratase; Reductase

## Genes in the diagram
C448_03526, C448_00592, C448_04070, C448_11216, C448_10592, C448_04784

## Compounds and other labels in the diagram
(Hydroxymethylphenyl)succinyl-CoA; Benzoyl-CoA; Benzoylsuccinyl-CoA; Coenzyme A; E-Phenylitaconyl-CoA; electron-transfer flavoprotein; Fumaric acid; Hydrogen Ion; NAD; NADH; Protein; Reduced electron-transfer flavoprotein; Succinate; Succinyl-CoA; Toluene; Water